# A6HBL2
Organism: Rattus norvegicus (translated from human by orthology)
Identifier: A6HBL2

Regulation collected from pathway and interaction resources:
1. A6J0H7 activates (majority of sources) or inhibits A6HBL2 [Cui2007, HPRD, HPRD-phos, KEGG-MEDICUS, NCI-PID, PhosphoPoint, PhosphoSite, SIGNOR, SPIKE, Wang, iPTMnet, phosphoELM; PMID 12684437, 19413330, 19651622, 20068231, 8824278, 9655398, 17081983, 8079118]
2. A0A0G2K8Y1 acts on A6HBL2 [PhosphoPoint, SPIKE; PMID 14743216, 17145710]
3. A6IKR9 acts on A6HBL2 [PhosphoPoint, PhosphoSite; PMID 9677407]
4. Camk2a acts on A6HBL2 [PhosphoPoint, PhosphoSite; PMID 9677407]
5. Camk2g acts on A6HBL2 [PhosphoPoint, PhosphoSite; PMID 9677407]
6. Limk2 (LIM domain kinase 2) inhibits A6HBL2 [Sparser, Wang; PMID 30716360]
7. Ssh1 inhibits A6HBL2 [HPRD, HPRD-phos, Wang; PMID 12684437]
8. Tesk1 (Dual specificity testis-specific protein kinase 1) inhibits A6HBL2 [SIGNOR, iPTMnet; PMID 11418599]
9. Tesk2 (Dual specificity testis-specific protein kinase 2) inhibits A6HBL2 [SIGNOR, iPTMnet; PMID 11418599]
10. Signalling regulators without a cited paper, each inhibits A6HBL2: Ssh3 [Wang]
11. Signalling regulators without a cited paper, each activates A6HBL2: Tnni3k [Wang]
12. A0A0G2JSI8 regulates transcription of A6HBL2 [HTRIdb; PMID 20610535]
13. Binding partners, no direction known: Actb [HINT, HPRD, HuRI, InnateDB, IntAct, SPIKE, Wang; PMID 25910212, 35271311, 16189514, 25416956, 21516116, 31515488, 32296183]; Actg1 [HINT, HPRD, HuRI, InnateDB, IntAct, SPIKE, Wang; PMID 25910212, 35271311, 16189514, 25416956, 32296183]